Pathway: Sulfur relay system - Advenella alkanexedens
KEGG pathway aaln04122
Organism: Advenella alkanexedens (Prokaryotes > Bacteria > Betaproteobacteria > Advenella)
Genes are placed on KEGG's reference pathway by orthology. The organism may not use every step.
Class: Genetic Information Processing > Folding, sorting and degradation

Ubiquitin and ubiquitin-like proteins (Ubls) are signalling messengers that control many cellular functions, such as cell proliferation, apoptosis, and DNA repair. It is suggested that Ub-protein modification evolved from prokaryotic sulfurtransfer systems. Molybdenum cofactor (Moco) and thiamin are sulfur-containing cofactors whose biosynthesis includes a key sulfur transfer step that uses unique sulfur carrier proteins, MoaD and ThiS. Ubiquitin, MoaD, and ThiS are all structurally related proteins whose C-termini are activated through adenylation by homologous E1-like enzymes. s2T biosynthesis may share similar chemistry with Moco and thiamin synthesis. In Saccharomyces cerevisiae, Urm1 and Uba4 function as part of a ubl protein conjugation system, though they have sequence homology to bacterial sulfur-transfer enzymes and the ability to function in sulfur transfer.

## Interactions and regulation (reference wiring, genes placed by orthology)
Q3V95_09125 [iscS] activates Q3V95_06495 [TST].
Q3V95_09125 [iscS] activates Q3V95_09160 [tusA].
Q3V95_06965 [moaD] binds moeB.
Q3V95_06965 [moaD] activates Q3V95_06960 [MOCS2B].
Q3V95_09125 [iscS] activates moeB.

## Genes
Q3V95_09125: IscS subfamily cysteine desulfurase [K04487; EC 2.8.1.7]
Q3V95_06495: sulfurtransferase [K01011; EC 2.8.1.1, 2.8.1.2]
Q3V95_09160: sulfurtransferase TusA family protein [K04085; EC 2.8.1.-]
mnmA (Q3V95_11045): tRNA 2-thiouridine(34) synthase MnmA [K00566; EC 2.8.1.13]
Q3V95_06960: molybdenum cofactor biosynthesis protein MoaE [K03635; EC 2.8.1.12]
moaA (Q3V95_06895): GTP 3',8-cyclase MoaA [K03639; EC 4.1.99.22]
Q3V95_06965: MoaD/ThiS family protein [K03636]
moeB (Q3V95_02950): molybdopterin-synthase adenylyltransferase MoeB [K21029; EC 2.7.7.80]
moaC (Q3V95_06905): cyclic pyranopterin monophosphate synthase MoaC [K03637; EC 4.6.1.17]
mog (Q3V95_06900): molybdopterin adenylyltransferase [K03831; EC 2.7.7.75]
thiS (Q3V95_04955): sulfur carrier protein ThiS [K03154]
